Taurine and hypotaurine metabolism - Duganella zoogloeoides
KEGG pathway dzo00430
Organism: Duganella zoogloeoides (Prokaryotes > Bacteria > Betaproteobacteria > Duganella)
Derived from the reference map by orthology, which does not show that the pathway is active here.
Class: Metabolism > Metabolism of other amino acids

Phosphate acetyltransferase-acetate kinase pathway, acetyl-CoA => acetate (module M00579, complete in this genome):
1) Acetyl-CoA <=> Acetyl phosphate. Acetyl-CoA + Orthophosphate <=> CoA + Acetyl phosphate (R00230, EC 2.3.1.8). Catalysed by phosphate acetyltransferase: SR858_12900.
2) Acetyl phosphate <=> Acetate. ATP + Acetate <=> ADP + Acetyl phosphate (R00315, EC 2.7.2.1). Catalysed by acetate kinase: SR858_12895.

Further reactions:
  L-Glutamate => 2-Oxoglutarate. L-Glutamate + NAD+ + H2O <=> 2-Oxoglutarate + Ammonia + NADH + H+ (R00243, EC 1.4.1.2). Catalysed by glutamate dehydrogenase: SR858_00315.
  Taurine => 5-L-Glutamyl-taurine. (5-L-Glutamyl)-peptide + Taurine <=> Peptide + 5-L-Glutamyl-taurine (R01687, EC 2.3.2.2). Catalysed by gamma-glutamyltranspeptidase / glutathione hydrolase: ggt (SR858_19800), ggt (SR858_21925).

Modules complete in this genome:
  Phosphate acetyltransferase-acetate kinase pathway, acetyl-CoA => acetate (M00579)
